Pathway: Ribosome biogenesis in eukaryotes - Candidatus Pantoea soli
KEGG pathway pdis03008
Organism: Candidatus Pantoea soli (Prokaryotes > Bacteria > Enterobacteria > Pantoea)
The steps and any description are KEGG's general ones. This genome's genes are matched to them by orthology.
Class: Genetic Information Processing > Translation

[Genes]
D8B20_12885: ribonuclease III [K03685; EC 3.1.26.3]
D8B20_15405: oligoribonuclease [K13288; EC 3.1.-.-]
